Lipoprotein biosynthesis (N-acyl transfer) in Nocardioides marinisabuli

Class: Protein modification. Proteins placed by automatic annotation (unreviewed entries).

Member: apolipoprotein N-acyltransferase (EC 2.3.1.269). Genes: lnt (BKA08_003266, A0A7Y9F3Y7)
  N-terminal S-1,2-diacyl-sn-glyceryl-L-cysteinyl-[lipoprotein] + a glycerophospholipid = N-acyl-S-1,2-diacyl-sn-glyceryl-L-cysteinyl-[lipoprotein] + a 2-acyl-sn-glycero-3-phospholipid + H(+) [RHEA:48228]
